# Purine metabolism - Sphingopyxis macrogoltabida 203
KEGG pathway smaz00230
Organism: Sphingopyxis macrogoltabida 203 (Prokaryotes > Bacteria > Alphaproteobacteria > Sphingopyxis)
The steps and any description are KEGG's general ones. This genome's genes are matched to them by orthology.
Class: Metabolism > Nucleotide metabolism

## De novo purine biosynthesis, PRPP + glutamine => IMP (module M00048, complete in this genome)
1. 5-Phospho-alpha-D-ribose 1-diphosphate + L-Glutamine => 5-Phosphoribosylamine. 5-Phosphoribosylamine + Diphosphate + L-Glutamate <=> L-Glutamine + 5-Phospho-alpha-D-ribose 1-diphosphate + H2O (R01072, EC 2.4.2.14). Catalysed by amidophosphoribosyltransferase: LH19_08590.
2. 5-Phosphoribosylamine => 5'-Phosphoribosylglycinamide. ATP + 5-Phosphoribosylamine + Glycine <=> ADP + Orthophosphate + 5'-Phosphoribosylglycinamide (R04144, EC 6.3.4.13). Catalysed by phosphoribosylamine---glycine ligase: LH19_22900.
3. 5'-Phosphoribosylglycinamide => 5'-Phosphoribosyl-N-formylglycinamide. 10-Formyltetrahydrofolate + 5'-Phosphoribosylglycinamide <=> Tetrahydrofolate + 5'-Phosphoribosyl-N-formylglycinamide (R04325, EC 2.1.2.2). Catalysed by phosphoribosylglycinamide formyltransferase 1: LH19_13160. Alternatively: Formate + ATP + 5'-Phosphoribosylglycinamide <=> ADP + Orthophosphate + 5'-Phosphoribosyl-N-formylglycinamide (R06974, EC 6.3.1.21). Catalysed by phosphoribosylglycinamide formyltransferase 2: purT (LH19_02810).
4. 5'-Phosphoribosyl-N-formylglycinamide => 2-(Formamido)-N1-(5'-phosphoribosyl)acetamidine. ATP + 5'-Phosphoribosyl-N-formylglycinamide + L-Glutamine + H2O <=> ADP + Orthophosphate + 2-(Formamido)-N1-(5'-phosphoribosyl)acetamidine + L-Glutamate (R04463, EC 6.3.5.3). Catalysed by phosphoribosylformylglycinamidine synthase subunit PurS: LH19_00585; phosphoribosylformylglycinamidine synthase subunit PurQ / glutaminase: LH19_00590; phosphoribosylformylglycinamidine synthase subunit PurL: LH19_01630.
5. 2-(Formamido)-N1-(5'-phosphoribosyl)acetamidine => Aminoimidazole ribotide. ATP + 2-(Formamido)-N1-(5'-phosphoribosyl)acetamidine <=> ADP + Orthophosphate + Aminoimidazole ribotide (R04208, EC 6.3.3.1). Catalysed by phosphoribosylformylglycinamidine cyclo-ligase: LH19_13155.
6. Aminoimidazole ribotide => 5-Carboxyamino-1-(5-phospho-D-ribosyl)imidazole. ATP + Aminoimidazole ribotide + HCO3- <=> ADP + Orthophosphate + 5-Carboxyamino-1-(5-phospho-D-ribosyl)imidazole (R07404, EC 6.3.4.18). Catalysed by 5-(carboxyamino)imidazole ribonucleotide synthase: LH19_21215.
7. 5-Carboxyamino-1-(5-phospho-D-ribosyl)imidazole <=> 1-(5-Phospho-D-ribosyl)-5-amino-4-imidazolecarboxylate (R07405, EC 5.4.99.18). Catalysed by 5-(carboxyamino)imidazole ribonucleotide mutase: purE (LH19_21210).
8. 1-(5-Phospho-D-ribosyl)-5-amino-4-imidazolecarboxylate <=> 1-(5'-Phosphoribosyl)-5-amino-4-(N-succinocarboxamide)-imidazole. ATP + 1-(5-Phospho-D-ribosyl)-5-amino-4-imidazolecarboxylate + L-Aspartate <=> ADP + Orthophosphate + 1-(5'-Phosphoribosyl)-5-amino-4-(N-succinocarboxamide)-imidazole (R04591, EC 6.3.2.6). Catalysed by phosphoribosylaminoimidazole-succinocarboxamide synthase: LH19_19600.
9. 1-(5'-Phosphoribosyl)-5-amino-4-(N-succinocarboxamide)-imidazole <=> 1-(5'-Phosphoribosyl)-5-amino-4-imidazolecarboxamide. 1-(5'-Phosphoribosyl)-5-amino-4-(N-succinocarboxamide)-imidazole <=> Fumarate + 1-(5'-Phosphoribosyl)-5-amino-4-imidazolecarboxamide (R04559, EC 4.3.2.2). Catalysed by adenylosuccinate lyase: LH19_08850.
10. 1-(5'-Phosphoribosyl)-5-amino-4-imidazolecarboxamide => 1-(5'-Phosphoribosyl)-5-formamido-4-imidazolecarboxamide. 10-Formyltetrahydrofolate + 1-(5'-Phosphoribosyl)-5-amino-4-imidazolecarboxamide <=> Tetrahydrofolate + 1-(5'-Phosphoribosyl)-5-formamido-4-imidazolecarboxamide (R04560, EC 2.1.2.3). Catalysed by phosphoribosylaminoimidazolecarboxamide formyltransferase / IMP cyclohydrolase: purH (LH19_00430).
11. 1-(5'-Phosphoribosyl)-5-formamido-4-imidazolecarboxamide <=> IMP. IMP + H2O <=> 1-(5'-Phosphoribosyl)-5-formamido-4-imidazolecarboxamide (R01127, EC 3.5.4.10). Catalysed by phosphoribosylaminoimidazolecarboxamide formyltransferase / IMP cyclohydrolase: purH.

## Adenine ribonucleotide degradation, AMP => Urate (module M00958, complete in this genome)
1. AMP => IMP. Reaction R00181. No gene is listed for this step.
2. IMP => Inosine. IMP + H2O <=> Inosine + Orthophosphate (R01126, EC 3.1.3.5). Catalysed by 5'/3'-nucleotidase: LH19_04835, LH19_15740.
3. From the substrate of step 1: AMP => Adenosine. AMP + H2O <=> Adenosine + Orthophosphate (R00183, EC 3.1.3.5). Catalysed by 5'/3'-nucleotidase: LH19_04835, LH19_15740.
4. Adenosine => Inosine. Adenosine + H2O <=> Inosine + Ammonia (R01560, EC 3.5.4.4). Catalysed by purine-nucleoside/S-methyl-5'-thioadenosine phosphorylase / adenosine deaminase: LH19_17180.
5. Inosine <=> Hypoxanthine. Inosine + Orthophosphate <=> Hypoxanthine + alpha-D-Ribose 1-phosphate (R01863, EC 2.4.2.1). Catalysed by purine-nucleoside/S-methyl-5'-thioadenosine phosphorylase / adenosine deaminase: LH19_17180.
6. Hypoxanthine => Xanthine. Hypoxanthine + NAD+ + H2O <=> Xanthine + NADH + H+ (R01768, EC 1.17.1.4). Catalysed by xanthine dehydrogenase YagR molybdenum-binding subunit: LH19_17910; xanthine dehydrogenase YagS FAD-binding subunit: LH19_17915; xanthine dehydrogenase YagT iron-sulfur-binding subunit: LH19_17920.
7. Xanthine => Urate. Xanthine + NAD+ + H2O <=> Urate + NADH + H+ (R02103, EC 1.17.1.4). Catalysed by xanthine dehydrogenase YagR molybdenum-binding subunit: LH19_17910; xanthine dehydrogenase YagS FAD-binding subunit: LH19_17915; xanthine dehydrogenase YagT iron-sulfur-binding subunit: LH19_17920.

## Guanine ribonucleotide biosynthesis, IMP => GDP,GTP (module M00050, complete in this genome)
1. IMP => Xanthosine 5'-phosphate. IMP + NAD+ + H2O <=> Xanthosine 5'-phosphate + NADH + H+ (R01130, EC 1.1.1.205). Catalysed by IMP dehydrogenase: LH19_13220.
2. Xanthosine 5'-phosphate => GMP. ATP + Xanthosine 5'-phosphate + Ammonia <=> AMP + Diphosphate + GMP (R01230, EC 6.3.5.2). Catalysed by GMP synthase (glutamine-hydrolysing): guaA (LH19_03150), LH19_09745. Alternatively: ATP + Xanthosine 5'-phosphate + L-Glutamine + H2O <=> AMP + Diphosphate + GMP + L-Glutamate (R01231, EC 6.3.5.2). Catalysed by GMP synthase (glutamine-hydrolysing): guaA, LH19_09745.
3. GMP <=> GDP. ATP + GMP <=> ADP + GDP (R00332, EC 2.7.4.8). Catalysed by guanylate kinase: LH19_00500.
4. GDP <=> GTP. ATP + GDP <=> ADP + GTP (R00330, EC 2.7.4.6). Catalysed by nucleoside-diphosphate kinase: ndk (LH19_13175).

## Adenine ribonucleotide biosynthesis, IMP => ADP,ATP (module M00049, complete in this genome)
1. IMP => N6-(1,2-Dicarboxyethyl)-AMP. GTP + IMP + L-Aspartate <=> GDP + Orthophosphate + N6-(1,2-Dicarboxyethyl)-AMP (R01135, EC 6.3.4.4). Catalysed by adenylosuccinate synthase: LH19_02740.
2. N6-(1,2-Dicarboxyethyl)-AMP => AMP. N6-(1,2-Dicarboxyethyl)-AMP <=> Fumarate + AMP (R01083, EC 4.3.2.2). Catalysed by adenylosuccinate lyase: LH19_08850.
3. AMP <=> ADP. ATP + AMP <=> 2 ADP (R00127, EC 2.7.4.3). Catalysed by adenylate kinase: LH19_24180.
4. ADP <=> ATP. ATP + NDP <=> ADP + Nucleoside triphosphate (R00331, EC 2.7.4.6). Catalysed by nucleoside-diphosphate kinase: ndk.

## Deoxyribonucleotide biosynthesis, ADP/GDP/CDP/UDP => dATP/dGTP/dCTP/dUTP (module M00053, complete in this genome)
1. ADP => dADP. dADP + Thioredoxin disulfide + H2O <=> Thioredoxin + ADP (R02017, EC 1.17.4.1). Catalysed by ribonucleoside-diphosphate reductase alpha chain: LH19_00915; ribonucleoside-diphosphate reductase beta chain: LH19_00905.
2. dADP <=> dATP. ATP + dADP <=> ADP + dATP (R01137, EC 2.7.4.6). Catalysed by nucleoside-diphosphate kinase: ndk.
3. New starting compound: GDP => dGDP. dGDP + Thioredoxin disulfide + H2O <=> GDP + Thioredoxin (R02019, EC 1.17.4.1). Catalysed by ribonucleoside-diphosphate reductase alpha chain: LH19_00915; ribonucleoside-diphosphate reductase beta chain: LH19_00905.
4. dGDP <=> dGTP. ATP + dGDP <=> ADP + dGTP (R01857, EC 2.7.4.6). Catalysed by nucleoside-diphosphate kinase: ndk.
5. New starting compound: CDP => dCDP. dCDP + Thioredoxin disulfide + H2O <=> Thioredoxin + CDP (R02024, EC 1.17.4.1). Catalysed by ribonucleoside-diphosphate reductase alpha chain: LH19_00915; ribonucleoside-diphosphate reductase beta chain: LH19_00905.
6. dCDP => dCTP. ATP + dCDP <=> ADP + dCTP (R02326, EC 2.7.4.6). Catalysed by nucleoside-diphosphate kinase: ndk.
7. New starting compound: UDP => dUDP. dUDP + Thioredoxin disulfide + H2O <=> Thioredoxin + UDP (R02018, EC 1.17.4.1). Catalysed by ribonucleoside-diphosphate reductase alpha chain: LH19_00915; ribonucleoside-diphosphate reductase beta chain: LH19_00905.
8. dUDP => dUTP. ATP + dUDP <=> ADP + dUTP (R02331, EC 2.7.4.6). Catalysed by nucleoside-diphosphate kinase: ndk.

## Purine degradation, xanthine => urea (module M00546, partly present)
1. Xanthine => Urate. Reaction R02103 (LH19_17910, LH19_17915, LH19_17920), as in step 7 of module M00958.
2. Urate => 5-Hydroxyisourate. Urate + NADH + H+ + Oxygen <=> 5-Hydroxyisourate + NAD+ + H2O (R09514, EC 1.14.13.113). Catalysed by FAD-dependent urate hydroxylase: LH19_05595.
3. 5-Hydroxyisourate => 5-Hydroxy-2-oxo-4-ureido-2,5-dihydro-1H-imidazole-5-carboxylate. 5-Hydroxyisourate + H2O <=> 5-Hydroxy-2-oxo-4-ureido-2,5-dihydro-1H-imidazole-5-carboxylate (R06601, EC 3.5.2.17). Catalysed by 5-hydroxyisourate hydrolase: LH19_05600.
4. 5-Hydroxy-2-oxo-4-ureido-2,5-dihydro-1H-imidazole-5-carboxylate => (S)-Allantoin. 5-Hydroxy-2-oxo-4-ureido-2,5-dihydro-1H-imidazole-5-carboxylate <=> (S)-Allantoin + CO2 (R06604, EC 4.1.1.97). Catalysed by 2-oxo-4-hydroxy-4-carboxy-5-ureidoimidazoline decarboxylase: LH19_05590.
5. (S)-Allantoin <=> Allantoate. (S)-Allantoin + H2O <=> Allantoate (R02425, EC 3.5.2.5). Catalysed by allantoinase: LH19_05585.
6. Allantoate <=> Urea. Reaction R02422. No gene is listed for this step.

## Guanine ribonucleotide degradation, GMP => Urate (module M00959, partly present)
1. GMP => Guanosine. GMP + H2O <=> Guanosine + Orthophosphate (R01227, EC 3.1.3.5). Catalysed by 5'/3'-nucleotidase: LH19_04835, LH19_15740.
2. Guanosine <=> Guanine. Guanosine + Orthophosphate <=> Guanine + alpha-D-Ribose 1-phosphate (R02147, EC 2.4.2.1). Catalysed by purine-nucleoside/S-methyl-5'-thioadenosine phosphorylase / adenosine deaminase: LH19_17180.
3. Guanine => Xanthine. Reaction R01676. No gene is listed for this step.
4. Xanthine => Urate. Reaction R02103 (LH19_17910, LH19_17915, LH19_17920), as in step 7 of module M00958.

## Further reactions
- D-Ribose 5-phosphate => 5-Phospho-alpha-D-ribose 1-diphosphate. ATP + D-Ribose 5-phosphate <=> AMP + 5-Phospho-alpha-D-ribose 1-diphosphate (R01049, EC 2.7.6.1). Catalysed by ribose-phosphate pyrophosphokinase: LH19_24265.
- 1-(5'-Phosphoribosyl)-5-amino-4-imidazolecarboxamide <=> 5-Amino-4-imidazolecarboxyamide. 1-(5'-Phosphoribosyl)-5-amino-4-imidazolecarboxamide + Diphosphate <=> 5-Amino-4-imidazolecarboxyamide + 5-Phospho-alpha-D-ribose 1-diphosphate (R04378, EC 2.4.2.7). Catalysed by adenine phosphoribosyltransferase: LH19_09765.
- AMP => Adenine. AMP + H2O <=> Adenine + D-Ribose 5-phosphate (R00182, EC 3.2.2.4). Catalysed by AMP nucleosidase: LH19_18735.
- dAMP <=> dADP. ATP + dAMP <=> ADP + dADP (R01547, EC 2.7.4.3). Catalysed by adenylate kinase: LH19_24180.
- dAMP <=> Deoxyadenosine. dAMP + H2O <=> Deoxyadenosine + Orthophosphate (R02088, EC 3.1.3.5). Catalysed by 5'/3'-nucleotidase: LH19_04835, LH19_15740.
- AMP <=> Adenine. AMP + Diphosphate <=> Adenine + 5-Phospho-alpha-D-ribose 1-diphosphate (R00190, EC 2.4.2.7). Catalysed by adenine phosphoribosyltransferase: LH19_09765.
- Adenosine <=> Adenine. Adenosine + Orthophosphate <=> Adenine + alpha-D-Ribose 1-phosphate (R01561, EC 2.4.2.1). Catalysed by purine-nucleoside/S-methyl-5'-thioadenosine phosphorylase / adenosine deaminase: LH19_17180.
- Xanthosine 5'-phosphate => Xanthosine. Xanthosine 5'-phosphate + H2O <=> Xanthosine + Orthophosphate (R02719, EC 3.1.3.5). Catalysed by 5'/3'-nucleotidase: LH19_04835, LH19_15740.
- Allantoate => (S)-Ureidoglycine. Allantoate + H2O <=> (S)-Ureidoglycine + Ammonia + CO2 (R02423, EC 3.5.3.9). Catalysed by allantoate deiminase: LH19_05575.
- Oxamate => Oxalate + Ammonia. Oxamate + H2O <=> Oxalate + Ammonia (R11617, EC 3.5.1.126). Catalysed by oxamate amidohydrolase: LH19_05570.
- (S)-Ureidoglycine => Glycine + Oxalureate. (S)-Ureidoglycine + Glyoxylate <=> Glycine + Oxalureate (R10908, EC 2.6.1.112). Catalysed by (S)-ureidoglycine---glyoxylate transaminase: LH19_05580.
- ATP => AMP. ATP + H2O <=> AMP + Diphosphate (R00087, EC 3.6.1.9). Catalysed by nucleoside triphosphate diphosphatase: mazG (LH19_08985).
- ATP => 3',5'-Cyclic AMP. ATP <=> 3',5'-Cyclic AMP + Diphosphate (R00089, EC 4.6.1.1). Catalysed by adenylate cyclase: LH19_17360.
- 3',5'-Cyclic AMP => AMP. 3',5'-Cyclic AMP + H2O <=> AMP (R00191, EC 3.1.4.53). Catalysed by 3',5'-cyclic-AMP phosphodiesterase: LH19_17405.
- dGTP => dGMP. dGTP + H2O <=> dGMP + Diphosphate (R01855, EC 3.6.1.-). Catalysed by XTP/dITP diphosphohydrolase: LH19_04985.
- dGMP <=> Deoxyguanosine. dGMP + H2O <=> Deoxyguanosine + Orthophosphate (R01968, EC 3.1.3.5). Catalysed by 5'/3'-nucleotidase: LH19_04835, LH19_15740.
- dGMP <=> dGDP. ATP + dGMP <=> ADP + dGDP (R02090, EC 2.7.4.8). Catalysed by guanylate kinase: LH19_00500.
- N6-Succino-2-amino-2'-deoxyadenylate => dZMP. N6-Succino-2-amino-2'-deoxyadenylate <=> dZMP + Fumarate (R12851, EC 4.3.2.2). Catalysed by adenylosuccinate lyase: LH19_08850.
- dZMP => dZDP. dZMP + ATP <=> dZDP + ADP (R12852, EC 2.7.4.8). Catalysed by guanylate kinase: LH19_00500.
- dZDP => dZTP. dZDP + ATP <=> dZTP + ADP (R12853, EC 2.7.4.6). Catalysed by nucleoside-diphosphate kinase: ndk.
- dGTP => Deoxyguanosine. dGTP + H2O <=> Deoxyguanosine + Triphosphate (R01856, EC 3.1.5.1). Catalysed by dGTPase: LH19_13870.
- GTP => GMP. GTP + H2O <=> GMP + Diphosphate (R00426, EC 3.6.1.9). Catalysed by nucleoside triphosphate diphosphatase: mazG.
- GTP => Guanosine 3'-diphosphate 5'-triphosphate. ATP + GTP <=> AMP + Guanosine 3'-diphosphate 5'-triphosphate (R00429, EC 2.7.6.5). Catalysed by GTP diphosphokinase / guanosine-3',5'-bis(diphosphate) 3'-diphosphatase: LH19_22665.
- Guanosine 3'-diphosphate 5'-triphosphate <=> Guanosine 3',5'-bis(diphosphate). Guanosine 3'-diphosphate 5'-triphosphate + H2O <=> Guanosine 3',5'-bis(diphosphate) + Orthophosphate (R03409, EC 3.6.1.11, 3.6.1.40). Catalysed by exopolyphosphatase / guanosine-5'-triphosphate,3'-diphosphate pyrophosphatase: LH19_25340, LH19_13135.
- Guanosine 3',5'-bis(diphosphate) <=> GDP. Guanosine 3',5'-bis(diphosphate) + H2O <=> GDP + Diphosphate (R00336, EC 3.1.7.2). Catalysed by GTP diphosphokinase / guanosine-3',5'-bis(diphosphate) 3'-diphosphatase: LH19_22665.
- GTP => 3',5'-Cyclic GMP. GTP <=> 3',5'-Cyclic GMP + Diphosphate (R00434, EC 4.6.1.1). Catalysed by adenylate cyclase: LH19_17360.
- IDP <=> ITP. ATP + IDP <=> ADP + ITP (R00722, EC 2.7.4.6). Catalysed by nucleoside-diphosphate kinase: ndk.
- ITP => IMP. ITP + H2O <=> IMP + Diphosphate (R00720, EC 3.6.1.66). Catalysed by XTP/dITP diphosphohydrolase: LH19_04985; nucleoside triphosphate diphosphatase: mazG.
- ADP-ribose => D-Ribose 5-phosphate. ADP-ribose + H2O <=> AMP + D-Ribose 5-phosphate (R01054, EC 3.6.1.13, 3.6.1.-). Catalysed by ADP-ribose diphosphatase: LH19_18135.
- XTP => Xanthosine 5'-phosphate. XTP + H2O <=> Xanthosine 5'-phosphate + Diphosphate (R02720, EC 3.6.1.66). Catalysed by XTP/dITP diphosphohydrolase: LH19_04985.
- dIDP <=> dITP. ATP + dIDP <=> ADP + dITP (R03530, EC 2.7.4.6). Catalysed by nucleoside-diphosphate kinase: ndk.
- dITP => 2'-Deoxyinosine 5'-phosphate. dITP + H2O <=> 2'-Deoxyinosine 5'-phosphate + Diphosphate (R03531, EC 3.6.1.66). Catalysed by XTP/dITP diphosphohydrolase: LH19_04985.
- 3'-AMP => Adenosine. 3'-AMP + H2O <=> Adenosine + Orthophosphate (R01562, EC 3.1.3.6). Catalysed by 5'/3'-nucleotidase: LH19_04835, LH19_15740.
- Guanosine 3'-phosphate => Guanosine. Guanosine 3'-phosphate + H2O <=> Guanosine + Orthophosphate (R02148, EC 3.1.3.6). Catalysed by 5'/3'-nucleotidase: LH19_04835, LH19_15740.
- Sulfate => Adenylyl sulfate. ATP + Sulfate <=> Diphosphate + Adenylyl sulfate (R00529, EC 2.7.7.4). Catalysed by bifunctional enzyme CysN/CysC: LH19_02845, LH19_08680; sulfate adenylyltransferase subunit 2: LH19_02840, LH19_08675.
- Adenylyl sulfate => 3'-Phosphoadenylyl sulfate. ATP + Adenylyl sulfate <=> ADP + 3'-Phosphoadenylyl sulfate (R00509, EC 2.7.1.25). Catalysed by bifunctional enzyme CysN/CysC: LH19_02845, LH19_08680.

## Modules complete in this genome
- De novo purine biosynthesis, PRPP + glutamine => IMP (M00048)
- Adenine ribonucleotide biosynthesis, IMP => ADP,ATP (M00049)
- Guanine ribonucleotide biosynthesis, IMP => GDP,GTP (M00050)
- Deoxyribonucleotide biosynthesis, ADP/GDP/CDP/UDP => dATP/dGTP/dCTP/dUTP (M00053)
- PRPP biosynthesis, ribose-5P => PRPP (M00005)
- Adenine ribonucleotide degradation, AMP => Urate (M00958)
